Galactose metabolism in Paenibacillus polysaccharolyticus

Class: Carbohydrate metabolism. Proteins placed by automatic annotation (unreviewed entries).

Member: galactokinase (EC 2.7.1.6). Genes: galK (SAMN05720606_101455, A0A1G5BP19)
  alpha-D-galactose + ATP = alpha-D-galactose 1-phosphate + ADP + H(+) [RHEA:13553]
Member: UDP-glucose--hexose-1-phosphate uridylyltransferase (EC 2.7.7.12). Genes: galT (SAMN05720606_101453, A0A1G5BP10)
  alpha-D-galactose 1-phosphate + UDP-alpha-D-glucose = alpha-D-glucose 1-phosphate + UDP-alpha-D-galactose [RHEA:13989]
Member: UDP-glucose 4-epimerase (EC 5.1.3.2). Genes: SAMN05720606_101454 (A0A1G5BPT1)
  UDP-alpha-D-glucose = UDP-alpha-D-galactose [RHEA:22168]
